Organism: Eragrostis curvula
Source: MapMan bin assignment (PLAZA 5.0)

Genes assigned to this bin (9):
EJB05_01280, EJB05_09350, EJB05_19173, EJB05_19764, EJB05_39514, EJB05_41593, EJB05_47601, EJB05_48673, EJB05_51089

MapMan bin: RNA biosynthesis > transcriptional regulation > AHL transcription factor superfamily > clade-A transcription factor (AHL)
Identifier: 15.5.8.1
Parent bin: RNA biosynthesis > transcriptional regulation > AHL transcription factor superfamily
